Transport in Criibacterium bergeronii
Subsystem of 1871336.13 (emmamglass/ProbioticsAndWomensHealth), a genome-scale metabolic model of Criibacterium bergeronii. It holds 42 reactions.
The model file names no subsystems; reactions are grouped by the subsystem or pathway that their identifiers have in BiGG, VMH, KEGG or MetaCyc, so a group may be only a fragment of its pathway.

1. Nonpolar-Amino-Acid-Transporting Atpase, EC 3.6.3.22
   L-Valine [extracellular] + H2O [extracellular] + ATP [cytosol] -> ADP [cytosol] + Phosphate [cytosol] + H+ [cytosol] + L-Valine [cytosol]

2. Abc-Type Manganese Permease Complex, EC 3.6.3.35, 3.A.1.15.-, 7.2.2.c
   Mn2+ [extracellular] + H2O [extracellular] + ATP [cytosol] <-> Mn2+ [cytosol] + ADP [cytosol] + Phosphate [cytosol] + H+ [cytosol]

3. TRANS-RXN-227.cm
   Citrulline [extracellular] <-> Citrulline [cytosol]

4. Cotransport of L-methionine and H+
   2 L-Methionine [extracellular] + 2 H+ [extracellular] <-> 2 L-Methionine [cytosol] + 2 H+ [cytosol]

5. D-fructose transport via PEP:Pyr PTS
   D-Fructose [extracellular] + Phosphoenolpyruvate [cytosol] -> Pyruvate [cytosol] + D-fructose-1-phosphate [cytosol]

6. Oxaloacetate Decarboxylase (na pump)
   Oxaloacetate [extracellular] + H+ [extracellular] + 2 Na+ [extracellular] <-> CO2 [cytosol] + Pyruvate [cytosol] + 2 Na+ [cytosol]

7. Mg2+-Importing Atpase, EC 3.6.3.2, 7.2.2.m
   Mg [extracellular] + H2O [extracellular] + ATP [cytosol] -> Mg [cytosol] + ADP [cytosol] + Phosphate [cytosol] + H+ [cytosol]

8. -
   L-Glutamate [extracellular] + L-Proline [extracellular] <-> L-Glutamate [cytosol] + L-Proline [cytosol]

9. Rxnbwi-115367.Ce
   Co2+ [extracellular] + H2O [extracellular] + ATP [cytosol] <-> ADP [cytosol] + Phosphate [cytosol] + H+ [cytosol] + Co2+ [cytosol]

10. Biotin ABC transporter
   BIOT [extracellular] + H2O [extracellular] + ATP [cytosol] -> ADP [cytosol] + Phosphate [cytosol] + H+ [cytosol] + BIOT [cytosol]

11. TRANS-RXN0-205.cp
   Pyridoxol [extracellular] <-> Pyridoxol [cytosol]

12. Cotransport of L-leucine and H+
   2 L-Leucine [extracellular] + 2 H+ [extracellular] <-> 2 H+ [cytosol] + 2 L-Leucine [cytosol]

13. calcium efflux  via ABC system, EC 3.6.3.-, 3.6.3.8, 7.2.2.h
   H2O [extracellular] + ATP [cytosol] + Ca2+ [extracellular] <-> Ca2+ [cytosol] + ADP [cytosol] + Phosphate [cytosol] + H+ [cytosol]

14. Cotransport of L-phenylalanine and H+
   2 L-Phenylalanine [extracellular] + 2 H+ [extracellular] <-> 2 L-Phenylalanine [cytosol] + 2 H+ [cytosol]

15. ATP phosphohydrolase (polar-amino-acid-importing), EC 3.6.3.21
   L-Tyrosine [extracellular] + H2O [extracellular] + ATP [cytosol] -> ADP [cytosol] + Phosphate [cytosol] + H+ [cytosol] + L-Tyrosine [cytosol]

16. 3-Oxalomalate transport via proton symport
   3-Oxalomalate [extracellular] + 3 H+ [extracellular] <-> 3 H+ [cytosol] + 3-Oxalomalate [cytosol]

17. Pantothenate transport via diffusion (extracellular to periplasm)
   PAN [extracellular] <-> PAN [cytosol]

18. Phosphate Transport In/Out Via Three Na+ Symporter, EC 2.A.58.-.-
   Phosphate [extracellular] + 3 Na+ [extracellular] <-> 3 Na+ [cytosol] + Phosphate [cytosol]

19. Folate Transport (Plasma Membrane)
   Folate [extracellular] <-> Folate [cytosol]

20. Light_rxn_1
   2 NADPH [cytosol] + O2 [cytosol] + 14 H+ [cytosol] -> 2 H2O [extracellular] + 2 NADP [cytosol] + 12 H+ [extracellular]

21. Chloride/Proton Antiport
   2 Cl- [extracellular] + H+ [extracellular] <-> H+ [cytosol] + 2 Cl- [cytosol]

22. sulfate transport exchange via proton symport
   Sulfite [extracellular] + H+ [extracellular] <-> H+ [cytosol] + Sulfite [cytosol]

23. Tetrathionate Reductase
   methymenaquinol 7 [extracellular] + Tetrathionate [extracellular] <-> methylmenaquinone 7 [cytosol] + 2 H2S2O3 [cytosol]

24. Sulfite Reductase (methylmenaquinone)
   Sulfite [extracellular] + 3 methymenaquinol 7 [extracellular] <-> 3 H2O [cytosol] + H2S [cytosol] + 3 methylmenaquinone 7 [cytosol]

25. deoxycytidine transport via diffusion (extracellular to periplasm)
   Deoxycytidine [extracellular] <-> Deoxycytidine [cytosol]

26. adenosine transport via diffusion (extracellular to periplasm)
   Adenosine [extracellular] <-> Adenosine [cytosol]

27. phosphate transport via ABC system (uptake, periplasm), EC 3.6.3.27, 3.A.1.7.-, 7.3.2.1
   H2O [extracellular] + ATP [cytosol] + Phosphate [extracellular] -> ADP [cytosol] + 2 Phosphate [cytosol] + H+ [cytosol]

28. Thiamine Transport Via Abc System, EC 7.6.2.p
   Thiamin [extracellular] + H2O [extracellular] + ATP [cytosol] -> ADP [cytosol] + Phosphate [cytosol] + H+ [cytosol] + Thiamin [cytosol]

29. guanosine transport via diffusion (extracellular to periplasm)
   Guanosine [extracellular] <-> Guanosine [cytosol]

30. Light_rxn_2
   3 ADP [cytosol] + 3 Phosphate [extracellular] + 14 H+ [extracellular] <-> 3 H2O [cytosol] + 3 ATP [cytosol] + 11 H+ [cytosol]

31. Nonpolar-Amino-Acid-Transporting Atpase, EC 3.6.3.22
   H2O [extracellular] + ATP [cytosol] + L-Tryptophan [extracellular] -> ADP [cytosol] + Phosphate [cytosol] + L-Tryptophan [cytosol] + H+ [cytosol]

32. Cotransport of L-histidine and H+
   2 H+ [extracellular] + 2 L-Histidine [extracellular] <-> 2 H+ [cytosol] + 2 L-Histidine [cytosol]

33. L-asparate transport via proton symport (3 H)
   L-Aspartate [extracellular] + 3 H+ [extracellular] <-> L-Aspartate [cytosol] + 3 H+ [cytosol]

34. Cotransport of L-cysteine and H+
   2 H+ [extracellular] + 2 L-Cysteine [extracellular] <-> 2 H+ [cytosol] + 2 L-Cysteine [cytosol]

35. Cotransport of L-alanine and H+
   2 L-Alanine [extracellular] + 2 H+ [extracellular] <-> 2 L-Alanine [cytosol] + 2 H+ [cytosol]

36. Atp Phosphohydrolase (Polar-Amino-Acid-Importing), EC 3.6.3.21
   L-Lysine [extracellular] + H2O [extracellular] + ATP [cytosol] -> ADP [cytosol] + Phosphate [cytosol] + L-Lysine [cytosol] + H+ [cytosol]

37. sodium independent glutamine/arginine exchange
   L-Arginine [extracellular] + L-Glutamine [extracellular] <-> L-Arginine [cytosol] + L-Glutamine [cytosol]

38. L-Isoleucine Transport In Via Sodium Symport
   L-Isoleucine [extracellular] + Na+ [extracellular] <-> L-Isoleucine [cytosol] + Na+ [cytosol]

39. Atp Phosphohydrolase (Polar-Amino-Acid-Importing), EC 3.6.3.21
   L-Threonine [extracellular] + H2O [extracellular] + ATP [cytosol] -> ADP [cytosol] + Phosphate [cytosol] + H+ [cytosol] + L-Threonine [cytosol]

40. Trans-Rxnbwi-115362.Ce.Maizeexp.Asn_Asn
   L-Asparagine [extracellular] <-> L-Asparagine [cytosol]

41. Cotransport of L-glycine and H+
   2 Glycine [extracellular] + 2 H+ [extracellular] <-> 2 Glycine [cytosol] + 2 H+ [cytosol]

42. Cotransport of L-serine and H+
   2 L-Serine [extracellular] + 2 H+ [extracellular] <-> 2 L-Serine [cytosol] + 2 H+ [cytosol]